Tricin biosynthesis

Organism: Brassica oleracea
Source: Plant Reactome R-BOL-9609573; GO: flavonoid biosynthetic process (GO:0009813)

Inferred computationally, by protein orthology, from the curated rice pathway; names of forms and residue numbers follow that pathway's proteins.

Part of: Secondary metabolism

Steps (the source gives no order):

1. Conversion of apigenein to luteolin
Inputs: NADPH + apigenin + O2
Outputs: H2O + luteolin + NADP+
Takes place in: cytosol

2. Conversion of chrysoeriol to selgin
Inputs: Chrysoeriol + O2 + NADPH
Outputs: H2O + Selgin + NADP+
Takes place in: cytosol
Enzyme or catalyst: Bo9g174880 [endoplasmic reticulum membrane], flavonoid 3'-monooxygenase activity (EC 1.14.14.82)
Where:
  Chrysoeriol = 4',5,7-trihydroxy-3'-methoxyflavone
  Selgin = 3'-O-methyltricetin

Participating genes (1): Bo9g174880